protein > synthesis > ribosomal protein > prokaryotic > unknown organellar > 50S subunit > L19
Physcomitrium patens, MapMan bin assignment (MapMan 3, cosmoss V1.6)

Identifier: 29.2.1.1.3.2.19
Parent bin: protein > synthesis > ribosomal protein > prokaryotic > unknown organellar > 50S subunit

Genes assigned to this bin (3):
- Pp1s44_176V6.1
- Pp1s10_389V6.1
- Pp1s16_359V6.1
